# Chromatin organisation > histone chaperone activities > CAF1 histone chaperone complex > component CAF1b/FAS2

Organism: Manihot esculenta
Source: MapMan bin assignment (MapMan store resource 540)

Genes assigned to this bin (1):
- LOC110629568 (chromatin assembly factor 1 subunit FAS2)

Identifier: 12.2.1.2
Parent bin: Chromatin organisation > histone chaperone activities > CAF1 histone chaperone complex
